MapMan bin: Carbohydrate metabolism > oxidative pentose phosphate pathway > oxidative phase > 6-phosphogluconolactonase
Species: Citrus clementina
Database: MapMan bin assignment (PLAZA 5.0)
Identifier: 3.9.1.2
Parent bin: Carbohydrate metabolism > oxidative pentose phosphate pathway > oxidative phase

Genes assigned to this bin (3):
- LOC18042243 (probable 6-phosphogluconolactonase 1)
- LOC18043397 (probable 6-phosphogluconolactonase 1)
- LOC18048968 (probable 6-phosphogluconolactonase 4, chloroplastic)
